MapMan bin: Cellular respiration > oxidative phosphorylation > NADH dehydrogenase complex > module P (proton translocation)
Species: Glycine max
Database: MapMan bin assignment (MapMan store resource 533)
Identifier: 2.4.1.3
Parent bin: Cellular respiration > oxidative phosphorylation > NADH dehydrogenase complex
Child terms with annotated genes: Cellular respiration > oxidative phosphorylation > NADH dehydrogenase complex > module P (proton translocation) > component ND1/NQO8 (1); Cellular respiration > oxidative phosphorylation > NADH dehydrogenase complex > module P (proton translocation) > component ND2/NQO14 (1); Cellular respiration > oxidative phosphorylation > NADH dehydrogenase complex > module P (proton translocation) > component ND3/NQO7 (2); Cellular respiration > oxidative phosphorylation > NADH dehydrogenase complex > module P (proton translocation) > component ND4/NQO13 (1); Cellular respiration > oxidative phosphorylation > NADH dehydrogenase complex > module P (proton translocation) > component ND4L/NQO11 (3); Cellular respiration > oxidative phosphorylation > NADH dehydrogenase complex > module P (proton translocation) > component ND5/NQO12 (1); Cellular respiration > oxidative phosphorylation > NADH dehydrogenase complex > module P (proton translocation) > component ND6/NQO10 (2)

Cellular respiration > oxidative phosphorylation > NADH dehydrogenase complex > module P (proton translocation) > component ND1/NQO8 (1):
- afr34308.1

Cellular respiration > oxidative phosphorylation > NADH dehydrogenase complex > module P (proton translocation) > component ND2/NQO14 (1):
- afr34312.1

Cellular respiration > oxidative phosphorylation > NADH dehydrogenase complex > module P (proton translocation) > component ND3/NQO7 (2):
afr34303.1 glyma.11g235100

Cellular respiration > oxidative phosphorylation > NADH dehydrogenase complex > module P (proton translocation) > component ND4/NQO13 (1):
- afr34311.1

Cellular respiration > oxidative phosphorylation > NADH dehydrogenase complex > module P (proton translocation) > component ND4L/NQO11 (3):
afr34313.1, afr34331.1, glyma.17g186100

Cellular respiration > oxidative phosphorylation > NADH dehydrogenase complex > module P (proton translocation) > component ND5/NQO12 (1):
afr34299.1

Cellular respiration > oxidative phosphorylation > NADH dehydrogenase complex > module P (proton translocation) > component ND6/NQO10 (2):
afr34314.1, LOC121175244
